Organism: Amycolatopsis rifamycinica. Proteins placed by automatic annotation (unreviewed entries).

Sub-pathway: L-glutamate from L-proline
Step 1 of 2: proline dehydrogenase (EC 1.5.5.2). Genes: DV20_16965 (A0A066U0V0)
  L-proline + a quinone = (S)-1-pyrroline-5-carboxylate + a quinol + H(+) [RHEA:23784]
Step 2 of 2: L-glutamate gamma-semialdehyde dehydrogenase (EC 1.2.1.88). Genes: DV20_16960 (A0A066U1V8)
  L-glutamate 5-semialdehyde + NAD(+) + H2O = L-glutamate + NADH + 2 H(+) [RHEA:30235]

Pathway: L-proline degradation into L-glutamate (amino-acid degradation) in Amycolatopsis rifamycinica.
